A KEGG organism pathway
Organism: Sphingomonas qomolangmaensis (Prokaryotes > Bacteria > Alphaproteobacteria > Sphingomonas)
Derived from the reference map by orthology, which does not show that the pathway is active here.

Genes
nth (NMP03_14815): endonuclease III [K10773; EC 3.2.2.-, 4.2.99.18]
mutY (NMP03_11470): A/G-specific adenine glycosylase [K03575; EC 3.2.2.31]
NMP03_02690: DNA-3-methyladenine glycosylase [K03652; EC 3.2.2.21]
mutM (NMP03_01970): bifunctional DNA-formamidopyrimidine glycosylase/DNA-(apurinic or apyrimidinic site) lyase [K10563; EC 3.2.2.23, 4.2.99.18]
NMP03_13605: DNA-3-methyladenine glycosylase 2 family protein [K01247; EC 3.2.2.21]
NMP03_09705: uracil-DNA glycosylase [K21929; EC 3.2.2.27]
NMP03_11750: UdgX family uracil-DNA binding protein [K21929; EC 3.2.2.27]
xth (NMP03_07930): exodeoxyribonuclease III [K01142; EC 3.1.11.2]
NMP03_12020: exodeoxyribonuclease III [K01142; EC 3.1.11.2]
polA (NMP03_12525): DNA polymerase I [K02335; EC 2.7.7.7]
recJ (NMP03_06090): single-stranded-DNA-specific exonuclease RecJ [K07462; EC 3.1.-.-]
ligA (NMP03_11090): NAD-dependent DNA ligase LigA [K01972; EC 6.5.1.2]

Name of this pathway: Base excision repair - Sphingomonas qomolangmaensis
KEGG pathway sqo03410
Class: Genetic Information Processing > Replication and repair

Base excision repair (BER) is the predominant DNA damage repair pathway for the processing of small base lesions, derived from oxidation and alkylation damages. BER is normally defined as DNA repair initiated by lesion-specific DNA glycosylases and completed by either of the two sub-pathways: short-patch BER where only one nucleotide is replaced and long-patch BER where 2-13 nucleotides are replaced. Each sub-pathway of BER relies on the formation of protein complexes that assemble at the site of the DNA lesion and facilitate repair in a coordinated fashion. This process of complex formation appears to provide an increase in specificity and efficiency to the BER pathway, thereby facilitating the maintenance of genome integrity by preventing the accumulation of highly toxic repair intermediates.
